L-alanine degradation via transaminase pathway in Neogale vison

Class: Amino-acid degradation. Proteins placed by automatic annotation (unreviewed entries).

Sub-pathway: pyruvate from L-alanine
Step 1 of 1: alanine transaminase (EC 2.6.1.2). Genes: ALAT1 (U6DAG6), ALAT2 (U6DLW8), GPT2 (A0A8C7BPL0), ENSNVIG00000024158.1 (A0A8C7CDK2)
  L-alanine + 2-oxoglutarate = pyruvate + L-glutamate [RHEA:19453]
